Pathway: Carbapenem biosynthesis - Cupriavidus basilensis
KEGG pathway cbw00332
Organism: Cupriavidus basilensis (Prokaryotes > Bacteria > Betaproteobacteria > Cupriavidus)
Genes are placed on KEGG's reference pathway by orthology. The organism may not use every step.
Class: Metabolism > Biosynthesis of other secondary metabolites

[Reactions]
* L-Glutamate => L-Glutamyl 5-phosphate. ATP + L-Glutamate <=> ADP + L-Glutamyl 5-phosphate (R00239, EC 2.7.2.11). Catalysed by glutamate 5-kinase: RR42_m3650.
* L-Glutamyl 5-phosphate => L-Glutamate 5-semialdehyde. L-Glutamate 5-semialdehyde + Orthophosphate + NADP+ <=> L-Glutamyl 5-phosphate + NADPH + H+ (R03313, EC 1.2.1.41). Catalysed by glutamate-5-semialdehyde dehydrogenase: RR42_m3568.
